Pathway: Non-homologous end-joining - Pseudoxanthomonas koreensis
KEGG pathway pkq03450
Organism: Pseudoxanthomonas koreensis (Prokaryotes > Bacteria > other Gammaproteobacteria > Pseudoxanthomonas)
Derived from the reference map by orthology, which does not show that the pathway is active here.
Only part of this genome's gene assignments is listed here.
Class: Genetic Information Processing > Replication and repair

[Genes]
  ligD (ACEJ41_02540): bifunctional non-homologous end joining protein LigD [K01971; EC 6.5.1.1]
